Carbon fixation in photosynthetic organisms - Weissella diestrammenae
KEGG pathway wdi00710
Organism: Weissella diestrammenae (Prokaryotes > Bacteria > Bacilli > Weissella)
The steps and any description are KEGG's general ones. This genome's genes are matched to them by orthology.
Class: Metabolism > Energy metabolism

Reductive pentose phosphate cycle (Calvin cycle) (module M00165, partly present)
1) CO2 + D-Ribulose 1,5-bisphosphate => 3-Phospho-D-glycerate. Reaction R00024. No gene is listed for this step.
2) 3-Phospho-D-glycerate => 3-Phospho-D-glyceroyl phosphate. ATP + 3-Phospho-D-glycerate <=> ADP + 3-Phospho-D-glyceroyl phosphate (R01512, EC 2.7.2.3). Catalysed by phosphoglycerate kinase: H9L19_01740.
3) 3-Phospho-D-glyceroyl phosphate => D-Glyceraldehyde 3-phosphate. D-Glyceraldehyde 3-phosphate + Orthophosphate + NAD+ <=> 3-Phospho-D-glyceroyl phosphate + NADH + H+ (R01061, EC 1.2.1.12). Catalysed by glyceraldehyde 3-phosphate dehydrogenase (phosphorylating): gap (H9L19_01745).
4) D-Glyceraldehyde 3-phosphate <=> Glycerone phosphate (R01015, EC 5.3.1.1). Catalysed by triosephosphate isomerase (TIM): H9L19_01785.
5) D-Glyceraldehyde 3-phosphate + Glycerone phosphate => D-Fructose 1,6-bisphosphate. D-Fructose 1,6-bisphosphate <=> Glycerone phosphate + D-Glyceraldehyde 3-phosphate (R01068, EC 4.1.2.13). Catalysed by fructose-bisphosphate aldolase, class II: fba (H9L19_00185).
6) D-Fructose 1,6-bisphosphate => D-Fructose 6-phosphate. Reaction R00762. No gene is listed for this step.
7) D-Fructose 6-phosphate + D-Glyceraldehyde 3-phosphate => D-Erythrose 4-phosphate + D-Xylulose 5-phosphate. Reaction R01067. No gene is listed for this step.
8) D-Erythrose 4-phosphate + Glycerone phosphate => Sedoheptulose 1,7-bisphosphate. Sedoheptulose 1,7-bisphosphate <=> Glycerone phosphate + D-Erythrose 4-phosphate (R01829, EC 4.1.2.13). Catalysed by fructose-bisphosphate aldolase, class II: fba.
9) From the product of step 7: D-Erythrose 4-phosphate + D-Fructose 6-phosphate => Sedoheptulose 7-phosphate + D-Glyceraldehyde 3-phosphate. Reaction R08575. No gene is listed for this step.
10) From the product of step 8: Sedoheptulose 1,7-bisphosphate => Sedoheptulose 7-phosphate. Reaction R01845. No gene is listed for this step.
11) Sedoheptulose 7-phosphate + D-Glyceraldehyde 3-phosphate => D-Ribose 5-phosphate + D-Xylulose 5-phosphate. Reaction R01641. No gene is listed for this step.
12) D-Ribose 5-phosphate <=> D-Ribulose 5-phosphate (R01056, EC 5.3.1.6). Catalysed by ribose 5-phosphate isomerase A: rpiA (H9L19_04030).
13) From the product of step 11: D-Xylulose 5-phosphate => D-Ribulose 5-phosphate. D-Ribulose 5-phosphate <=> D-Xylulose 5-phosphate (R01529, EC 5.1.3.1). Catalysed by ribulose-phosphate 3-epimerase: H9L19_07410.
14) D-Ribulose 5-phosphate => D-Ribulose 1,5-bisphosphate. Reaction R01523. No gene is listed for this step.

Further reactions
  Phosphoenolpyruvate => Oxaloacetate. Orthophosphate + Oxaloacetate <=> H2O + Phosphoenolpyruvate + CO2 (R00345, EC 4.1.1.31). Catalysed by phosphoenolpyruvate carboxylase: H9L19_01055.
